Lysine biosynthesis in Novibacillus thermophilus SG-1

Genome GCF_002005165.1 (Bacilli); 8 of 12 orthologous groups present.

- MetL1, Aspartate kinase (COG0527; EC 2.7.2.4): B0W44_RS11635 (WP_077720179.1, 405 aa), B0W44_RS14850 (WP_077720704.1, 409 aa)
- Asd, Aspartate-semialdehyde dehydrogenase (COG0136; EC 1.2.1.11): B0W44_RS14855 (WP_077720705.1, 342 aa)
- DapA, 4-hydroxy-tetrahydrodipicolinate synthase (COG0329; EC 4.3.3.7): B0W44_RS04640 (WP_228441511.1, 356 aa), B0W44_RS14845 (WP_228441209.1, 292 aa), B0W44_RS15575 (WP_169835624.1, 311 aa)
- AbgB, N-acetyldiaminopimelate deacetylase (COG1473; EC 3.5.1.47): B0W44_RS09155 (WP_077719793.1, 395 aa), B0W44_RS09755 (WP_077719873.1, 383 aa), B0W44_RS10010 (WP_149026978.1, 402 aa)
- DapF, Diaminopimelate epimerase (COG0253; EC 5.1.1.7): B0W44_RS01455 (WP_077718466.1, 288 aa)
- LysA, Diaminopimelate decarboxylase (COG0019; EC 4.1.1.20): B0W44_RS13535 (WP_077720489.1, 445 aa)
- ARO8, 2-aminoadipate aminotransferase (COG1167; EC 2.6.1.39): B0W44_RS01070 (WP_077721189.1, 457 aa), B0W44_RS01285 (WP_077718438.1, 490 aa)
- Saccharopine reductase, EC 1.5.1.10 (COG1748): B0W44_RS04280 (WP_077718924.1, 301 aa)
Not found in this genome: DapB (COG0289), DapD (COG2171), LysX (COG0189), Lys2b (COG3320)
